MapMan bin: Amino acid metabolism > biosynthesis > glutamate family > glutamate-derived amino acids
Species: Aquilegia oxysepala
Database: MapMan bin assignment (PLAZA 5.0)
Identifier: 4.1.1.1
Parent bin: Amino acid metabolism > biosynthesis > glutamate family
Child terms with annotated genes: Amino acid metabolism > biosynthesis > glutamate family > glutamate-derived amino acids > ornithine (10); Amino acid metabolism > biosynthesis > glutamate family > glutamate-derived amino acids > arginine (7); Amino acid metabolism > biosynthesis > glutamate family > glutamate-derived amino acids > gamma-aminobutyrate (GABA) (5); Amino acid metabolism > biosynthesis > glutamate family > glutamate-derived amino acids > proline (8)

Amino acid metabolism > biosynthesis > glutamate family > glutamate-derived amino acids > ornithine (10):
Aqoxy144s011 Aqoxy1G01976 Aqoxy1G02396 Aqoxy2G02034 Aqoxy35s001 Aqoxy3G02383 Aqoxy5G01421 Aqoxy5G02379 Aqoxy6G01297 Aqoxy6G02588

Amino acid metabolism > biosynthesis > glutamate family > glutamate-derived amino acids > arginine (7):
Aqoxy1G00632, Aqoxy5G01587, Aqoxy5G02121, Aqoxy6G00868, Aqoxy6G02806, Aqoxy7G00983, Aqoxy7G03930

Amino acid metabolism > biosynthesis > glutamate family > glutamate-derived amino acids > gamma-aminobutyrate (GABA) (5):
Aqoxy3G04142, Aqoxy3G04160, Aqoxy3G04137, Aqoxy3G04158, Aqoxy3G04161

Amino acid metabolism > biosynthesis > glutamate family > glutamate-derived amino acids > proline (8):
Aqoxy2G03781, Aqoxy7G01020, Aqoxy1G01679, Aqoxy1G00830, Aqoxy4G01210, Aqoxy2G02350, Aqoxy2G00325, Aqoxy3G03819
